Organism: Utricularia gibba
Source: MapMan bin assignment (PLAZA 5.0)

Genes assigned to this bin (6):
unitig_32.g11689, unitig_46.g18577, unitig_744.g24506, unitig_748.g7338, unitig_748.g8290, unitig_899.g14421

MapMan bin: Solute transport > channels > AMT family > ammonium transporter (AMT1)
Identifier: 24.3.4.1
Parent bin: Solute transport > channels > AMT family
